# Fructose and mannose metabolism - Enterobacter dykesii
KEGG pathway edy00051
Organism: Enterobacter dykesii (Prokaryotes > Bacteria > Enterobacteria > Enterobacter)
Genes are placed on KEGG's reference pathway by orthology. The organism may not use every step.
Class: Metabolism > Carbohydrate metabolism

[GDP-Man biosynthesis, Fru-6P => GDP-Man (module M01000, complete in this genome)]
1. D-Fructose 6-phosphate <=> D-Mannose 6-phosphate. D-Mannose 6-phosphate <=> D-Fructose 6-phosphate (R00772, EC 5.3.1.8). Catalysed by mannose-6-phosphate isomerase: manA (F0320_09225).
2. D-Mannose 6-phosphate <=> D-Mannose 1-phosphate (R01818, EC 5.4.2.8). Catalysed by phosphomannomutase: cpsG (F0320_14055), cpsG (F0320_14150).
3. D-Mannose 1-phosphate => GDP-mannose. GTP + D-Mannose 1-phosphate <=> Diphosphate + GDP-mannose (R00885, EC 2.7.7.13). Catalysed by mannose-1-phosphate guanylyltransferase: cpsB (F0320_14060), cpsB (F0320_14155).

[GDP-L-Fuc biosynthesis, GDP-Man => GDP-L-Fuc (module M01016, complete in this genome)]
1. GDP-mannose => GDP-4-dehydro-6-deoxy-D-mannose. GDP-mannose <=> GDP-4-dehydro-6-deoxy-D-mannose + H2O (R00888, EC 4.2.1.47). Catalysed by GDPmannose 4,6-dehydratase: gmd (F0320_14175).
2. GDP-4-dehydro-6-deoxy-D-mannose => GDP-L-fucose. GDP-L-fucose + NADP+ <=> GDP-4-dehydro-6-deoxy-D-mannose + NADPH + H+ (R05692, EC 1.1.1.271). Catalysed by GDP-L-fucose synthase: F0320_14170.

[Further reactions]
  D-Fructose => D-Fructose 6-phosphate. ATP + D-Fructose <=> ADP + D-Fructose 6-phosphate (R00760, EC 2.7.1.4). Catalysed by fructokinase: mak (F0320_04360), F0320_11035.
  D-Fructose 6-phosphate => D-Fructose 1,6-bisphosphate. ATP + D-Fructose 6-phosphate <=> ADP + D-Fructose 1,6-bisphosphate (R00756, EC 2.7.1.11). Catalysed by 6-phosphofructokinase 1: pfkA (F0320_21255); 6-phosphofructokinase 2: pfkB (F0320_08625).
  D-Fructose 1,6-bisphosphate => D-Fructose 6-phosphate. D-Fructose 1,6-bisphosphate + H2O <=> D-Fructose 6-phosphate + Orthophosphate (R00762, EC 3.1.3.11). Catalysed by fructose-1,6-bisphosphatase II: glpX (F0320_21215); fructose-1,6-bisphosphatase I: fbp (F0320_02215).
  D-Fructose 1,6-bisphosphate <=> D-Glyceraldehyde 3-phosphate. D-Fructose 1,6-bisphosphate <=> Glycerone phosphate + D-Glyceraldehyde 3-phosphate (R01068, EC 4.1.2.13). Catalysed by fructose-bisphosphate aldolase, class II: F0320_01555, fbaA (F0320_17810); fructose-bisphosphate aldolase, class I: fbaB (F0320_14315).
  D-Glyceraldehyde 3-phosphate <=> Glycerone phosphate (R01015, EC 5.3.1.1). Catalysed by triosephosphate isomerase (TIM): tpiA (F0320_21235).
  D-Fructose 1-phosphate <=> Glycerone phosphate + D-Glyceraldehyde (R02568, EC 4.1.2.13). Catalysed by fructose-bisphosphate aldolase, class II: F0320_01555, fbaA; fructose-bisphosphate aldolase, class I: fbaB.
  D-Fructose 1-phosphate => D-Fructose 1,6-bisphosphate. ATP + D-Fructose 1-phosphate <=> ADP + D-Fructose 1,6-bisphosphate (R13203, EC 2.7.1.56). Catalysed by 1-phosphofructokinase: fruK (F0320_14670).
  D-Fructose => D-Fructose 1-phosphate. Protein N(pi)-phospho-L-histidine + D-Fructose <=> Protein histidine + D-Fructose 1-phosphate (R03232, EC 2.7.1.202). Catalysed by fructose PTS system EIIBC or EIIC component: fruA (F0320_14665).
  D-Mannose => D-Mannose 6-phosphate. Protein N(pi)-phospho-L-histidine + D-Mannose <=> Protein histidine + D-Mannose 6-phosphate (R02630, EC 2.7.1.191). Catalysed by mannose PTS system EIIAB component: manX (F0320_12915); mannose PTS system EIIC component: manY (F0320_12920); mannose PTS system EIID component: F0320_12925.
  2-(alpha-D-Mannosyl)-3-phosphoglycerate => 2-O-(alpha-D-Mannosyl)-D-glycerate. 2-(alpha-D-Mannosyl)-3-phosphoglycerate + H2O <=> 2-O-(alpha-D-Mannosyl)-D-glycerate + Orthophosphate (R05790, EC 3.1.3.70). Catalysed by mannosyl-3-phosphoglycerate phosphatase: F0320_13660.
  L-Rhamnose <=> L-Rhamnulose (R02437, EC 5.3.1.14). Catalysed by L-rhamnose isomerase: rhaA (F0320_21310).
  L-Rhamnulose => L-Rhamnulose 1-phosphate. ATP + L-Rhamnulose <=> ADP + L-Rhamnulose 1-phosphate (R03014, EC 2.7.1.5). Catalysed by rhamnulokinase: rhaB (F0320_21305).
  L-Rhamnulose 1-phosphate => (S)-Lactaldehyde + Glycerone phosphate. L-Rhamnulose 1-phosphate <=> Glycerone phosphate + (S)-Lactaldehyde (R02263, EC 4.1.2.19). Catalysed by rhamnulose-1-phosphate aldolase: rhaD (F0320_21315).
  alpha-D-Glucose <=> D-Fructose (R00878, EC 5.3.1.5). Catalysed by xylose isomerase: xylA (F0320_00720).
  D-Sorbitol => Sorbitol 6-phosphate. Protein N(pi)-phospho-L-histidine + D-Sorbitol <=> Protein histidine + Sorbitol 6-phosphate (R05820, EC 2.7.1.198). Catalysed by glucitol/sorbitol PTS system EIIA component: srlB (F0320_16940); glucitol/sorbitol PTS system EIIB component: F0320_16935; glucitol/sorbitol PTS system EIIC component: srlA (F0320_16930).
  Sorbitol 6-phosphate <=> D-Fructose 6-phosphate. Sorbitol 6-phosphate + NAD+ <=> D-Fructose 6-phosphate + NADH + H+ (R07133, EC 1.1.1.140). Catalysed by sorbitol-6-phosphate 2-dehydrogenase: srlD (F0320_16945).
  D-Mannitol 1-phosphate <=> D-Fructose 6-phosphate. D-Mannitol 1-phosphate + NAD+ <=> D-Fructose 6-phosphate + NADH + H+ (R00758, EC 1.1.1.17). Catalysed by mannitol-1-phosphate 5-dehydrogenase: mtlD (F0320_00630).
  D-Mannitol 1-phosphate <=> Mannitol. D-Mannitol 1-phosphate + H2O <=> Mannitol + Orthophosphate (R02167, EC 3.1.3.22). Catalysed by mannitol-1-/sugar-/sorbitol-6-phosphatase: F0320_15055; mannitol-1-/sugar-/sorbitol-6-/2-deoxyglucose-6-phosphatase: hxpB (F0320_08605).
  Mannitol => D-Mannitol 1-phosphate. Protein N(pi)-phospho-L-histidine + Mannitol <=> Protein histidine + D-Mannitol 1-phosphate (R02704, EC 2.7.1.197). Catalysed by mannitol PTS system EIICBA or EIICB component: F0320_00635.

[Modules complete in this genome]
  GDP-L-Fuc biosynthesis, GDP-Man => GDP-L-Fuc (M01016)
  GDP-Man biosynthesis, Fru-6P => GDP-Man (M01000)
